Archaeal ribosomal proteins in Caproicibacter fermentans 7D4C2

Genome GCF_014303955.1 (Clostridia); 2 of 33 orthologous groups present.

- Rpl7Ae, Ribosomal protein L7Ae (RNA K-turn-binding protein) (COG1358): HCR03_RS12495 (WP_066647009.1, 101 aa)
- RPL14A, Ribosomal protein L14E/L6E/L27E (COG2163): HCR03_RS10335 (WP_066650265.1, 95 aa)
Not found in this genome: RPP1A (COG2058), RPL13 (COG4352), RPL15A (COG1632), RPL18A (COG1727), RPL19A (COG2147), RPL20A (COG2157), RPL21A (COG2139), RPL24A (COG2075), RPL30E (COG1911), RPL31A (COG2097), Rpl32e (COG1717), RPL34A (COG2174), Rpl35A (COG2451), RPL43A (COG1997), RPL37A (COG2126), RPL39 (COG2167), RPL40A (COG1552), RPL42A (COG1631), RPS3A (COG1890), RPS4A (COG1471), RPS6A (COG2125), RPS8A (COG2007), RPS17A (COG1383), RPS19A (COG2238), RPS24A (COG2004), RPS25 (COG4901), RPS26B (COG4830), RPS27ae (COG1998), RPS27A (COG2051), RPS28A (COG2053), RPS30 (COG4919)
